External stimuli response > toxic compounds > arsenic > glutathione-mediated detoxification > phytochelatin synthase (PCS)
Capsicum annuum, MapMan bin assignment (PLAZA 5.0)

Identifier: 26.7.2.3.1
Parent bin: External stimuli response > toxic compounds > arsenic > glutathione-mediated detoxification

Genes assigned to this bin (1):
- CAN.G1251.4
